Organism: Helianthus annuus
Source: SunflowerCyc enzyme list, placed on PMN pathways by enzyme name (computationally predicted pathway/genome database)

Reaction steps:
1. glyoxylate + L-alanine <=> glycine + pyruvate (EC 2.6.1.44)
   enzyme: serine--pyruvate aminotransferase, encoded by HanXRQChr16g0510841, HanXRQChr12g0381201, HanXRQChr14g0446231, HanXRQChr15g0471951, HanXRQChr08g0208091, HanXRQChr10g0288561

Genes (6): HanXRQChr16g0510841, HanXRQChr12g0381201, HanXRQChr14g0446231, HanXRQChr15g0471951, HanXRQChr08g0208091, HanXRQChr10g0288561

This is the pathway glycine biosynthesis III

Identifier: GLYSYN-ALA-PWY
Pathway class: Glycine Biosynthesis
Evidence in the reference record: computational

Summary (from the reference record of this pathway):
General Background

Saccharomyces cerevisiae can biosynthesize glycine via three different pathways.

When the cells are grown with glucose as the carbon source, two alternative pathways operate. In one pathway L-threonine aldolase, encoded by GLY1, produces glycine from L-threonine (which is produced from the glycolytic intermediate oxaloacetate) (see glycine biosynthesis IV). In the other pathway glycine is formed from L-serine (a product of 3-phospho-D-glycerate, another glycolytic intermediate) via two serine hydroxymethyltransferases - a cytosolic enzyme (SHMT2) and a mitochondrial enzyme (SHMT1) (see glycine biosynthesis I). The two isoforms are reported to work in opposite directions, depending on the culture conditions [PMID 9398220].

When the cells are grown with a non-fermentable carbon source, such as ethanol and acetate, glycine is produced from glyoxylate, a product of the glyoxylate cycle, by the enzyme alanine--glyoxylate aminotransferase 1 (see glycine biosynthesis III).

About This Pathway

alanine--glyoxylate aminotransferase 1 is one of three different enzymes used for glycine synthesis in Saccharomyces cerevisiae. This enzyme is active only during growth on non-fermentable carbon sources, and enables Saccharomyces cerevisiae to grow on ethanol as sole carbon source, by alleviating the need for glycolytic intermediates as the precursors for glycine [PMID 14745783].

Alanine--glyoxylate transaminase is widely distributed, and has been documented in archaea, bacteria and eukaryota.
